Pathway: Glycine, serine and threonine metabolism - Neisseria mucosa FDAARGOS_260
KEGG pathway nsi00260
Organism: Neisseria mucosa FDAARGOS_260 (Prokaryotes > Bacteria > Betaproteobacteria > Neisseria)
The steps and any description are KEGG's general ones. This genome's genes are matched to them by orthology.
Class: Metabolism > Amino acid metabolism

Serine is derived from 3-phospho-D-glycerate, an intermediate of glycolysis, and glycine is derived from serine. Threonine is an essential amino acid, which animals cannot synthesize. In bacteria and plants, threonine is derived from aspartate.

## Threonine biosynthesis, aspartate => homoserine => threonine (module M00018, complete in this genome)
(1) L-Aspartate => 4-Phospho-L-aspartate. ATP + L-Aspartate <=> ADP + 4-Phospho-L-aspartate (R00480, EC 2.7.2.4). Catalysed by aspartate kinase: A6J88_07615.
(2) 4-Phospho-L-aspartate => L-Aspartate 4-semialdehyde. L-Aspartate 4-semialdehyde + Orthophosphate + NADP+ <=> 4-Phospho-L-aspartate + NADPH + H+ (R02291, EC 1.2.1.11). Catalysed by aspartate-semialdehyde dehydrogenase: asd (A6J88_01245).
(3) L-Aspartate 4-semialdehyde <=> L-Homoserine. L-Homoserine + NAD+ <=> L-Aspartate 4-semialdehyde + NADH + H+ (R01773, EC 1.1.1.3). Catalysed by homoserine dehydrogenase: A6J88_11890. Alternatively: L-Homoserine + NADP+ <=> L-Aspartate 4-semialdehyde + NADPH + H+ (R01775, EC 1.1.1.3). Catalysed by homoserine dehydrogenase: A6J88_11890.
(4) L-Homoserine => O-Phospho-L-homoserine. ATP + L-Homoserine <=> ADP + O-Phospho-L-homoserine (R01771, EC 2.7.1.39). Catalysed by homoserine kinase type II: thrB (A6J88_06725).
(5) O-Phospho-L-homoserine => L-Threonine. O-Phospho-L-homoserine + H2O <=> L-Threonine + Orthophosphate (R01466, EC 4.2.3.1). Catalysed by threonine synthase: A6J88_11810.

## Glycine cleavage system (module M00621, complete in this genome)
(1) Glycine + Lipoylprotein <=> [Protein]-S8-aminomethyldihydrolipoyllysine + CO2 (R03425, EC 1.4.4.2). Catalysed by glycine cleavage system P protein (glycine dehydrogenase): gcvP (A6J88_06490).
(2) [Protein]-S8-aminomethyldihydrolipoyllysine + Tetrahydrofolate <=> Dihydrolipoylprotein + 5,10-Methylenetetrahydrofolate + Ammonia (R04125, EC 2.1.2.10). Catalysed by glycine cleavage system T protein (aminomethyltransferase): gcvT (A6J88_06460).
(3) Dihydrolipoylprotein => Lipoylprotein. Dihydrolipoylprotein + NAD+ <=> Lipoylprotein + NADH + H+ (R03815, EC 1.8.1.4). Catalysed by dihydrolipoyl dehydrogenase: lpdA (A6J88_09450), lpdA (A6J88_12565), A6J88_13640.
(4) From the substrate of step 2: Glycine + Tetrahydrofolate => Ammonia + 5,10-Methylenetetrahydrofolate. Glycine + Tetrahydrofolate + NAD+ <=> 5,10-Methylenetetrahydrofolate + Ammonia + CO2 + NADH + H+ (R01221, EC 1.4.1.27). Catalysed by glycine cleavage system P protein (glycine dehydrogenase): gcvP; dihydrolipoyl dehydrogenase: lpdA, A6J88_13640; glycine cleavage system T protein (aminomethyltransferase): gcvT; glycine cleavage system H protein: gcvH (A6J88_06470).

## Serine biosynthesis, glycerate-3P => serine (module M00020, partly present)
(1) 3-Phospho-D-glycerate <=> 3-Phosphonooxypyruvate. Reaction R01513. No gene is listed for this step.
(2) 3-Phosphonooxypyruvate <=> O-Phospho-L-serine. O-Phospho-L-serine + 2-Oxoglutarate <=> 3-Phosphonooxypyruvate + L-Glutamate (R04173, EC 2.6.1.52). Catalysed by phosphoserine aminotransferase: A6J88_12845.
(3) O-Phospho-L-serine => L-Serine. O-Phospho-L-serine + H2O <=> L-Serine + Orthophosphate (R00582, EC 3.1.3.3). Catalysed by phosphoserine phosphatase: serB (A6J88_06400).

## Further reactions
* Glycine <=> L-Serine. 5,10-Methylenetetrahydrofolate + Glycine + H2O <=> Tetrahydrofolate + L-Serine (R00945, EC 2.1.2.1). Catalysed by glycine hydroxymethyltransferase: glyA (A6J88_11870).
* L-Serine => Pyruvate. L-Serine <=> Pyruvate + Ammonia (R00220, EC 4.3.1.17, 4.3.1.19). Catalysed by L-serine dehydratase: A6J88_02375; threonine dehydratase: ilvA (A6J88_09245).
* L-Allothreonine => L-2-Amino-3-oxobutanoic acid. L-Allothreonine + NADP+ <=> L-2-Amino-3-oxobutanoic acid + NADPH + H+ (R10851, EC 1.1.1.381). Catalysed by 3-hydroxy acid dehydrogenase / malonic semialdehyde reductase: A6J88_11690.
* L-Threonine => 2-Oxobutanoate. L-Threonine <=> 2-Oxobutanoate + Ammonia (R00996, EC 4.3.1.19). Catalysed by threonine dehydratase: ilvA.
* L-Serine <=> D-Serine (R00589, EC 5.1.1.10). Catalysed by amino-acid racemase: A6J88_09675.
* L-Serine => Phosphatidylserine. CDP-diacylglycerol + L-Serine <=> CMP + Phosphatidylserine (R01800, EC 2.7.8.8). Catalysed by CDP-diacylglycerol---serine O-phosphatidyltransferase: pssA (A6J88_07780).
* L-Serine => L-Tryptophan. L-Serine + Indoleglycerol phosphate <=> L-Tryptophan + D-Glyceraldehyde 3-phosphate + H2O (R02722, EC 4.2.1.20). Catalysed by tryptophan synthase alpha chain: A6J88_07065; tryptophan synthase beta chain: trpB (A6J88_13665).
* D-Glycerate <=> Hydroxypyruvate. D-Glycerate + NAD+ <=> Hydroxypyruvate + NADH + H+ (R01388, EC 1.1.1.29). Catalysed by glycerate dehydrogenase: A6J88_03185.
* 2-Phospho-D-glycerate <=> 3-Phospho-D-glycerate (R01518, EC 5.4.2.11). Catalysed by 2,3-bisphosphoglycerate-dependent phosphoglycerate mutase: A6J88_00290.

## Compounds on the reference map, across all species
CO2; Ammonia; Pyruvate; Glycine; Glyoxylate; L-Aspartate; L-Serine; L-Tryptophan; L-Cysteine; Tetrahydrofolate; 2-Oxobutanoate; Choline; 5,10-Methylenetetrahydrofolate; Hydroxypyruvate; L-Threonine; 3-Phospho-D-glycerate; Sarcosine; D-Glycerate; L-Homoserine; Creatine; 5-Aminolevulinate; L-Aspartate 4-semialdehyde; Methylglyoxal; Betaine aldehyde; Guanidinoacetate; 2-Phospho-D-glycerate; Betaine; D-Serine; 1,3-Diaminopropane; O-Phospho-L-serine; N,N-Dimethylglycine; O-Phospho-L-homoserine; [Protein]-S8-aminomethyldihydrolipoyllysine; Aminoacetone; Lipoylprotein; L-Cystathionine; Phosphatidylserine; Dihydrolipoylprotein; 4-Phospho-L-aspartate; (R)-1-Aminopropan-2-ol; 3-Phosphonooxypyruvate; L-2,4-Diaminobutanoate; L-2-Amino-3-oxobutanoic acid; L-Allothreonine; Ectoine; N(gamma)-Acetyldiaminobutyrate; 5-Hydroxyectoine; N(alpha)-Acetyl-L-2,4-diaminobutyrate

## Modules complete in this genome
* Threonine biosynthesis, aspartate => homoserine => threonine (M00018)
* Glycine cleavage system (M00621)

## Related pathways
* Glycolysis / Gluconeogenesis; Citrate cycle (TCA cycle); Purine metabolism; Alanine, aspartate and glutamate metabolism; Cysteine and methionine metabolism; Valine, leucine and isoleucine biosynthesis; Lysine biosynthesis; Arginine and proline metabolism; Cyanoamino acid metabolism; D-Amino acid metabolism; Glycerophospholipid metabolism; Pyruvate metabolism; Glyoxylate and dicarboxylate metabolism; Propanoate metabolism; Methane metabolism; Porphyrin metabolism; Sulfur metabolism
